Lipid IV(A) biosynthesis in Derxia gummosa DSM 723

Class: Glycolipid biosynthesis. Proteins placed by automatic annotation (unreviewed entries).

Sub-pathway: lipid IV(A) from (3R)-3-hydroxytetradecanoyl-[acyl-carrier-protein] and UDP-N-acetyl-alpha-D-glucosamine
Step 1 of 6: acyl-[acyl-carrier-protein]--UDP-N-acetylglucosamine O-acyltransferase (EC 2.3.1.129). Genes: lpxA (A0A8B6X3C4)
  a (3R)-hydroxyacyl-[ACP] + UDP-N-acetyl-alpha-D-glucosamine = a UDP-3-O-[(3R)-3-hydroxyacyl]-N-acetyl-alpha-D-glucosamine + holo-[ACP] [RHEA:67812]
Step 2 of 6: UDP-3-O-acyl-N-acetylglucosamine deacetylase (EC 3.5.1.108). Genes: lpxC (A0A8B6X2R9)
  a UDP-3-O-[(3R)-3-hydroxyacyl]-N-acetyl-alpha-D-glucosamine + H2O = a UDP-3-O-[(3R)-3-hydroxyacyl]-alpha-D-glucosamine + acetate [RHEA:67816]
Step 4 of 6: UDP-2,3-diacylglucosamine diphosphatase (EC 3.6.1.54). Genes: lpxH (A0A8B6X8K0)
  UDP-2-N,3-O-bis[(3R)-3-hydroxytetradecanoyl]-alpha-D-glucosamine + H2O = 2-N,3-O-bis[(3R)-3-hydroxytetradecanoyl]-alpha-D-glucosaminyl 1-phosphate + UMP + 2 H(+) [RHEA:25213]
Step 6 of 6: tetraacyldisaccharide 4'-kinase (EC 2.7.1.130). Genes: lpxK (A0A8B6X1G9)
  a lipid A disaccharide + ATP = a lipid IVA + ADP + H(+) [RHEA:67840]
